One subsystem of AGORA2 Campylobacter rectus RM3267, a genome-scale metabolic model of Campylobacter rectus RM3267, version 2.01: 4 reactions and 8 genes.

reaction | equation | compartment | EC | gene rule | PMID
Formate Dehydrogenase | Formate + NAD+ => CO2 + NADH | cytosol | 1.2.1.2 | g.2258.peg.1033 or g.2258.peg.916 or g.2258.peg.2859 | -
Phosphoglycolate Phosphatase | 2-phosphonatoglycolate(3-) + H2O => glycolate + phosphate | cytosol | 3.1.3.18 | g.2258.peg.2090 | -
Glycolate oxidase | glycolate + O2 => glyoxylate + Hydrogen peroxide | cytosol | 1.1.3.15 | g.2258.peg.142 | -
L(+)-tartrate dehydratase | L-tartrate => H2O + Oxaloacetate | cytosol | 4.2.1.32 | g.2258.peg.2901 or (g.2258.peg.2564 or g.2258.peg.2096) | -

Subsystem: Glyoxylate and dicarboxylate metabolism